Thiamine diphosphate biosynthesis in Candidatus Pantoea deserta

Class: Cofactor biosynthesis. Proteins placed by automatic annotation (unreviewed entries).

Sub-pathway: 4-methyl-5-(2-phosphoethyl)-thiazole from 5-(2-hydroxyethyl)-4-methylthiazole
Step 1 of 1: hydroxyethylthiazole kinase (EC 2.7.1.50). Genes: thiM (BBB56_12080, A0A3N4NWU7), thiM (BBB56_21915, A0A3N4P3M5)
  5-(2-hydroxyethyl)-4-methylthiazole + ATP = 4-methyl-5-(2-phosphooxyethyl)-thiazole + ADP + H(+) [RHEA:24212]

Sub-pathway: thiamine phosphate from 4-amino-2-methyl-5-diphosphomethylpyrimidine and 4-methyl-5-(2-phosphoethyl)-thiazole
Step 1 of 1: thiamine phosphate synthase (EC 2.5.1.3). Genes: thiE (BBB56_22425, A0A3N4NAT5)
  2-[(2R,5Z)-2-carboxy-4-methylthiazol-5(2H)-ylidene]ethyl phosphate + 4-amino-2-methyl-5-(diphosphooxymethyl)pyrimidine + 2 H(+) = thiamine phosphate + CO2 + diphosphate [RHEA:47844]
  2-(2-carboxy-4-methylthiazol-5-yl)ethyl phosphate + 4-amino-2-methyl-5-(diphosphooxymethyl)pyrimidine + 2 H(+) = thiamine phosphate + CO2 + diphosphate [RHEA:47848]
  4-methyl-5-(2-phosphooxyethyl)-thiazole + 4-amino-2-methyl-5-(diphosphooxymethyl)pyrimidine + H(+) = thiamine phosphate + diphosphate [RHEA:22328]

Sub-pathway: thiamine phosphate from thiamine
Step 1 of 1: thiamine kinase (EC 2.7.1.89). Genes: thiK (BBB56_16210, A0A3N4P2Q4)
  thiamine + ATP = thiamine phosphate + ADP + H(+) [RHEA:12012]

Sub-pathway: thiamine diphosphate from thiamine phosphate
Step 1 of 1: thiamine-phosphate kinase (EC 2.7.4.16). Genes: thiL (BBB56_03460, A0A3N4PHC3)
  thiamine phosphate + ATP = thiamine diphosphate + ADP [RHEA:15913]

Not placed at a step:
Member: tRNA uracil 4-sulfurtransferase (EC 2.8.1.4). Genes: thiI (BBB56_03490, A0A3N4PGE8)
  [ThiI sulfur-carrier protein]-S-sulfanyl-L-cysteine + a uridine in tRNA + 2 reduced [2Fe-2S]-[ferredoxin] + ATP + H(+) = [ThiI sulfur-carrier protein]-L-cysteine + a 4-thiouridine in tRNA + 2 oxidized [2Fe-2S]-[ferredoxin] + AMP + diphosphate [RHEA:24176]
  [ThiS sulfur-carrier protein]-C-terminal Gly-Gly-AMP + S-sulfanyl-L-cysteinyl-[cysteine desulfurase] + AH2 = [ThiS sulfur-carrier protein]-C-terminal-Gly-aminoethanethioate + L-cysteinyl-[cysteine desulfurase] + A + AMP + 2 H(+) [RHEA:43340]
Member: phosphomethylpyrimidine synthase (EC 4.1.99.17). Genes: thiC (BBB56_22430, A0A3N4NA81)
  5-amino-1-(5-phospho-beta-D-ribosyl)imidazole + S-adenosyl-L-methionine = 4-amino-2-methyl-5-(phosphooxymethyl)pyrimidine + CO + 5'-deoxyadenosine + formate + L-methionine + 3 H(+) [RHEA:24840]
Member: thiazole synthase (EC 2.8.1.10). Genes: thiG (BBB56_17870, A0A3N4NKS2)
  [ThiS sulfur-carrier protein]-C-terminal-Gly-aminoethanethioate + 2-iminoacetate + 1-deoxy-D-xylulose 5-phosphate = [ThiS sulfur-carrier protein]-C-terminal Gly-Gly + 2-[(2R,5Z)-2-carboxy-4-methylthiazol-5(2H)-ylidene]ethyl phosphate + 2 H2O + H(+) [RHEA:26297]
Other members. Genes: thiD (BBB56_12075, A0A3N4NW30)
